Ubiquinone biosynthesis in Caballeronia insecticola

Class: Cofactor biosynthesis. Proteins placed by automatic annotation (unreviewed entries).

Member: chorismate lyase (EC 4.1.3.40). Genes: ubiC (BRPE64_ACDS08870, R4WUN9)
  chorismate = 4-hydroxybenzoate + pyruvate [RHEA:16505]
Member: 4-hydroxybenzoate polyprenyltransferase (EC 2.5.1.39). Genes: ubiA (BRPE64_ACDS03800, R4WF96)
  all-trans-octaprenyl diphosphate + 4-hydroxybenzoate = 4-hydroxy-3-(all-trans-octaprenyl)benzoate + diphosphate [RHEA:27782]
Member: 2-methoxy-6-polyprenyl-1,4-benzoquinol methylase (EC 2.1.1.201); demethylmenaquinone methyltransferase (EC 2.1.1.163). Genes: ubiE (BRPE64_ACDS02950, R4WF51)
  a 2-methoxy-6-(all-trans-polyprenyl)benzene-1,4-diol + S-adenosyl-L-methionine = a 5-methoxy-2-methyl-3-(all-trans-polyprenyl)benzene-1,4-diol + S-adenosyl-L-homocysteine + H(+) [RHEA:28286]
  a 2-demethylmenaquinol + S-adenosyl-L-methionine = a menaquinol + S-adenosyl-L-homocysteine + H(+) [RHEA:42640]
Member: 4-hydroxy-3-polyprenylbenzoate decarboxylase (EC 4.1.1.98). Genes: ubiD (BRPE64_ACDS07970, R4WUG5)
  a 4-hydroxy-3-(all-trans-polyprenyl)benzoate + H(+) = a 2-(all-trans-polyprenyl)phenol + CO2 [RHEA:41680]
Member: 3-demethylubiquinol 3-O-methyltransferase (EC 2.1.1.64); 2-polyprenyl-6-hydroxyphenol methylase (EC 2.1.1.222). Genes: ubiG (BRPE64_ACDS20760, R4WSB1)
  a 3-demethylubiquinol + S-adenosyl-L-methionine = a ubiquinol + S-adenosyl-L-homocysteine + H(+) [RHEA:44380]
  a 3-(all-trans-polyprenyl)benzene-1,2-diol + S-adenosyl-L-methionine = a 2-methoxy-6-(all-trans-polyprenyl)phenol + S-adenosyl-L-homocysteine + H(+) [RHEA:31411]
Member: 3-demethoxyubiquinol 3-hydroxylase (EC 1.14.99.60). Genes: coq7 (BRPE64_ACDS24270, R4WY87)
  a 5-methoxy-2-methyl-3-(all-trans-polyprenyl)benzene-1,4-diol + AH2 + O2 = a 3-demethylubiquinol + A + H2O [RHEA:50908]
Other members. Genes: ubiH (BRPE64_ACDS03490, R4WF06), ubiK (BRPE64_ACDS01860, R4WM67), ubiJ (BRPE64_ACDS02970, R4WT20), ubiB (BRPE64_ACDS02980, R4WVW5), BRPE64_ACDS24530 (R4X036)
